Clusters of the STRING functional association network
Organism: Microstroma glucosiphilum
Each line gives the genes, then the name.

BCV69DRAFT_285334, BCV69DRAFT_253637, BCV69DRAFT_284744, BCV69DRAFT_284681, BCV69DRAFT_273015, BCV69DRAFT_284739, BCV69DRAFT_294881, BCV69DRAFT_251969, BCV69DRAFT_272179, BCV69DRAFT_272654, BCV69DRAFT_293972, BCV69DRAFT_312808, BCV69DRAFT_199690, BCV69DRAFT_259059, BCV69DRAFT_283558, BCV69DRAFT_242237, BCV69DRAFT_282415, BCV69DRAFT_312189, BCV69DRAFT_282406, BCV69DRAFT_281726, BCV69DRAFT_293123, BCV69DRAFT_293149, BCV69DRAFT_283810, BCV69DRAFT_297438, BCV69DRAFT_298059, BCV69DRAFT_247240, BCV69DRAFT_246233, BCV69DRAFT_297771, BCV69DRAFT_296072, BCV69DRAFT_8940, BCV69DRAFT_3149, BCV69DRAFT_241380 -> Alpha/beta hydrolase fold-3, and Monooxygenase activity
BCV69DRAFT_285334, BCV69DRAFT_253637, BCV69DRAFT_284744, BCV69DRAFT_273015, BCV69DRAFT_284739, BCV69DRAFT_294881, BCV69DRAFT_272179, BCV69DRAFT_293972, BCV69DRAFT_312808, BCV69DRAFT_199690, BCV69DRAFT_259059, BCV69DRAFT_283558, BCV69DRAFT_242237, BCV69DRAFT_282415, BCV69DRAFT_312189, BCV69DRAFT_282406, BCV69DRAFT_293149, BCV69DRAFT_283810, BCV69DRAFT_297438, BCV69DRAFT_298059, BCV69DRAFT_246233, BCV69DRAFT_297771, BCV69DRAFT_296072, BCV69DRAFT_8940, BCV69DRAFT_3149, BCV69DRAFT_241380 -> Alpha/beta hydrolase fold-3, and Monooxygenase activity
BCV69DRAFT_284744, BCV69DRAFT_273015, BCV69DRAFT_284739, BCV69DRAFT_294881, BCV69DRAFT_272179, BCV69DRAFT_199690, BCV69DRAFT_259059, BCV69DRAFT_283558, BCV69DRAFT_242237, BCV69DRAFT_282415, BCV69DRAFT_312189, BCV69DRAFT_282406, BCV69DRAFT_297438, BCV69DRAFT_298059, BCV69DRAFT_297771, BCV69DRAFT_8940, BCV69DRAFT_3149, BCV69DRAFT_241380 -> Mixed, incl. Alpha/beta hydrolase fold-3, and Flavin monooxygenase-like
BCV69DRAFT_273015, BCV69DRAFT_259059, BCV69DRAFT_282415, BCV69DRAFT_312189, BCV69DRAFT_282406 -> FAD-binding domain, and X-Pro dipeptidyl-peptidase (S15 family)
BCV69DRAFT_284739, BCV69DRAFT_294881, BCV69DRAFT_199690, BCV69DRAFT_8940, BCV69DRAFT_3149 -> Alpha/beta hydrolase fold-3, and Protein of unknown function DUF3425
BCV69DRAFT_285509, BCV69DRAFT_314966, BCV69DRAFT_77529, BCV69DRAFT_298565, BNA5, BCV69DRAFT_282864, BCV69DRAFT_245422, BCV69DRAFT_241734, BNA4, BCV69DRAFT_286048 -> Tryptophan catabolic process, and Polyketide metabolic process
BCV69DRAFT_77529, BCV69DRAFT_298565, BNA5, BCV69DRAFT_241734, BNA4 -> Anthranilate metabolic process, and Polyketide metabolic process
BCV69DRAFT_285509, BCV69DRAFT_314966, BCV69DRAFT_282864, BCV69DRAFT_245422, BCV69DRAFT_286048 -> 2-aminoadipate transaminase activity, and Tryptophan catabolic process
BCV69DRAFT_305059, BCV69DRAFT_283775, BCV69DRAFT_251020, COQ3, BCV69DRAFT_251152, COQ4, BCV69DRAFT_210892, COQ5, BCV69DRAFT_259530, COQ7, BCV69DRAFT_136773, BCV69DRAFT_218670, BCV69DRAFT_282226, BCV69DRAFT_246719, BCV69DRAFT_103874, BCV69DRAFT_297030, BCV69DRAFT_280382 -> Ubiquinone metabolic process, and ABC1 atypical kinase-like domain
BCV69DRAFT_305059, BCV69DRAFT_283775, BCV69DRAFT_251020, COQ3, BCV69DRAFT_251152, COQ4, BCV69DRAFT_210892, COQ5, BCV69DRAFT_259530, COQ7, BCV69DRAFT_103874, BCV69DRAFT_297030 -> Ubiquinone metabolic process
BCV69DRAFT_251020, COQ3, BCV69DRAFT_210892, COQ5, BCV69DRAFT_259530, COQ7 -> Quinone cofactor methyltransferase activity, and Extrinsic component of mitochondrial inner membrane
BCV69DRAFT_253768, BCV69DRAFT_62023, BCV69DRAFT_288317, BCV69DRAFT_285014, BCV69DRAFT_284555, BCV69DRAFT_285082, BCV69DRAFT_284537, BCV69DRAFT_243019, BCV69DRAFT_279005, BCV69DRAFT_251316, BCV69DRAFT_283837, BCV69DRAFT_283995, BCV69DRAFT_271045, BCV69DRAFT_283590, BCV69DRAFT_287916, BCV69DRAFT_234513, BCV69DRAFT_301026, BCV69DRAFT_178424, BCV69DRAFT_188090, BCV69DRAFT_283047, BCV69DRAFT_269542, BCV69DRAFT_287412, BCV69DRAFT_298809, BCV69DRAFT_299114, BCV69DRAFT_174870, BCV69DRAFT_276770, BCV69DRAFT_157411, BCV69DRAFT_289874, BCV69DRAFT_281263, BCV69DRAFT_281304, BCV69DRAFT_297728, BCV69DRAFT_292944, BCV69DRAFT_149742, BCV69DRAFT_311370, AIM41, BCV69DRAFT_296659, BCV69DRAFT_96701, BCV69DRAFT_235018, BCV69DRAFT_96777, BCV69DRAFT_244944, BCV69DRAFT_147776, BCV69DRAFT_297788, BCV69DRAFT_280634, BCV69DRAFT_149462, BCV69DRAFT_279450, BCV69DRAFT_243456, BCV69DRAFT_244458, BCV69DRAFT_244600, BCV69DRAFT_147836, BCV69DRAFT_291680, BCV69DRAFT_296359, BCV69DRAFT_22058, BCV69DRAFT_310093, BCV69DRAFT_254709, BCV69DRAFT_279566, BCV69DRAFT_265778, BCV69DRAFT_3240 -> Steroid biosynthetic process, and NADH dehydrogenase complex assembly
BCV69DRAFT_253768, BCV69DRAFT_62023, BCV69DRAFT_288317, BCV69DRAFT_285014, BCV69DRAFT_284555, BCV69DRAFT_284537, BCV69DRAFT_243019, BCV69DRAFT_279005, BCV69DRAFT_251316, BCV69DRAFT_283837, BCV69DRAFT_271045, BCV69DRAFT_283590, BCV69DRAFT_301026, BCV69DRAFT_178424, BCV69DRAFT_188090, BCV69DRAFT_283047, BCV69DRAFT_269542, BCV69DRAFT_287412, BCV69DRAFT_299114, BCV69DRAFT_174870, BCV69DRAFT_276770, BCV69DRAFT_157411, BCV69DRAFT_289874, BCV69DRAFT_281263, BCV69DRAFT_281304, BCV69DRAFT_297728, BCV69DRAFT_292944, AIM41, BCV69DRAFT_96701, BCV69DRAFT_235018, BCV69DRAFT_147776, BCV69DRAFT_297788, BCV69DRAFT_280634, BCV69DRAFT_149462, BCV69DRAFT_279450, BCV69DRAFT_243456, BCV69DRAFT_244600, BCV69DRAFT_22058, BCV69DRAFT_310093, BCV69DRAFT_254709, BCV69DRAFT_279566, BCV69DRAFT_265778, BCV69DRAFT_3240 -> Steroid biosynthetic process, and Isoprenoid biosynthetic process
BCV69DRAFT_253768, BCV69DRAFT_62023, BCV69DRAFT_288317, BCV69DRAFT_285014, BCV69DRAFT_284555, BCV69DRAFT_243019, BCV69DRAFT_279005, BCV69DRAFT_283837, BCV69DRAFT_271045, BCV69DRAFT_301026, BCV69DRAFT_178424, BCV69DRAFT_188090, BCV69DRAFT_283047, BCV69DRAFT_269542, BCV69DRAFT_287412, BCV69DRAFT_299114, BCV69DRAFT_174870, BCV69DRAFT_157411, BCV69DRAFT_281263, BCV69DRAFT_292944, AIM41, BCV69DRAFT_96701, BCV69DRAFT_235018, BCV69DRAFT_280634, BCV69DRAFT_149462, BCV69DRAFT_279450, BCV69DRAFT_22058, BCV69DRAFT_310093 -> Steroid biosynthetic process, and Phospholipase D-like domain
BCV69DRAFT_62023, BCV69DRAFT_288317, BCV69DRAFT_285014, BCV69DRAFT_284555, BCV69DRAFT_243019, BCV69DRAFT_279005, BCV69DRAFT_283837, BCV69DRAFT_271045, BCV69DRAFT_301026, BCV69DRAFT_178424, BCV69DRAFT_188090, BCV69DRAFT_283047, BCV69DRAFT_269542, BCV69DRAFT_287412, BCV69DRAFT_299114, BCV69DRAFT_174870, BCV69DRAFT_157411, BCV69DRAFT_281263, BCV69DRAFT_96701, BCV69DRAFT_235018, BCV69DRAFT_280634, BCV69DRAFT_279450, BCV69DRAFT_22058 -> Steroid biosynthetic process
BCV69DRAFT_62023, BCV69DRAFT_288317, BCV69DRAFT_285014, BCV69DRAFT_284555, BCV69DRAFT_279005, BCV69DRAFT_283837, BCV69DRAFT_271045, BCV69DRAFT_178424, BCV69DRAFT_283047, BCV69DRAFT_269542, BCV69DRAFT_287412, BCV69DRAFT_299114, BCV69DRAFT_157411, BCV69DRAFT_281263, BCV69DRAFT_96701, BCV69DRAFT_235018, BCV69DRAFT_280634, BCV69DRAFT_22058 -> Ergosterol biosynthetic process, and Endogenous sterols
BCV69DRAFT_62023, BCV69DRAFT_288317, BCV69DRAFT_285014, BCV69DRAFT_284555, BCV69DRAFT_279005, BCV69DRAFT_269542, BCV69DRAFT_299114, BCV69DRAFT_157411, BCV69DRAFT_96701, BCV69DRAFT_235018, BCV69DRAFT_280634 -> Ergosterol biosynthetic process
BCV69DRAFT_288317, BCV69DRAFT_284555, BCV69DRAFT_269542, BCV69DRAFT_96701, BCV69DRAFT_280634 -> Ergosterol biosynthetic process
BCV69DRAFT_284537, BCV69DRAFT_251316, BCV69DRAFT_283590, BCV69DRAFT_276770, BCV69DRAFT_289874, BCV69DRAFT_243456, BCV69DRAFT_244600, BCV69DRAFT_254709, BCV69DRAFT_279566, BCV69DRAFT_265778, BCV69DRAFT_3240 -> Isoprenoid biosynthetic process
BCV69DRAFT_284537, BCV69DRAFT_289874, BCV69DRAFT_243456, BCV69DRAFT_244600, BCV69DRAFT_279566, BCV69DRAFT_265778 -> Polyprenyl synthetase, and Isopentenyl diphosphate metabolic process
BCV69DRAFT_285082, BCV69DRAFT_287916, BCV69DRAFT_234513, BCV69DRAFT_149742, BCV69DRAFT_311370, BCV69DRAFT_296659, BCV69DRAFT_96777, BCV69DRAFT_244944, BCV69DRAFT_147836, BCV69DRAFT_291680, BCV69DRAFT_296359 -> NADH dehydrogenase complex assembly, and CENP-V/GFA domain
BCV69DRAFT_285082, BCV69DRAFT_287916, BCV69DRAFT_234513, BCV69DRAFT_296659, BCV69DRAFT_244944, BCV69DRAFT_291680 -> NADH dehydrogenase complex assembly
BCV69DRAFT_284948, BCV69DRAFT_282345, BCV69DRAFT_297873, MED5, BCV69DRAFT_236421, BCV69DRAFT_282334, BCV69DRAFT_279927 -> Mixed, incl. Bacteriorhodopsin-like protein, and Protein of unknown function DUF3140
BCV69DRAFT_54816, BCV69DRAFT_53078, BCV69DRAFT_283146, BCV69DRAFT_238149, BCV69DRAFT_107267, BCV69DRAFT_21047 -> Mixed, incl. Impact family, and Stress granule assembly
BCV69DRAFT_87258, BCV69DRAFT_73624, BCV69DRAFT_123270, BCV69DRAFT_300926, BCV69DRAFT_54270, BCV69DRAFT_291041, BCV69DRAFT_241661, BCV69DRAFT_283984, BCV69DRAFT_248721, BCV69DRAFT_282736, BCV69DRAFT_287235, BCV69DRAFT_311829, BCV69DRAFT_281749, BCV69DRAFT_239181, BCV69DRAFT_281917, BCV69DRAFT_311235, BCV69DRAFT_101326, BCV69DRAFT_309898, BCV69DRAFT_10211, BCV69DRAFT_280363, BCV69DRAFT_100460, BCV69DRAFT_265077 -> Mixed, incl. Protein disulfide isomerase activity, and Inflammasomes
BCV69DRAFT_285652, BCV69DRAFT_89148, BCV69DRAFT_285550, BCV69DRAFT_284925, UBA4, CIA1, BCV69DRAFT_44608, BCV69DRAFT_294798, BCV69DRAFT_313995, BCV69DRAFT_283461, CFD1, BCV69DRAFT_251426, URM1, BCV69DRAFT_250523, BCV69DRAFT_283393, BCV69DRAFT_282819, BCV69DRAFT_282867, BCV69DRAFT_200474, BCV69DRAFT_284859, BCV69DRAFT_282330, BCV69DRAFT_289802, BCV69DRAFT_233523, BCV69DRAFT_298241, BCV69DRAFT_282372, BCV69DRAFT_311722, BCV69DRAFT_241199, BCV69DRAFT_281302, BCV69DRAFT_246707, BCV69DRAFT_282322, BCV69DRAFT_306731, DRE2, BCV69DRAFT_276629, BCV69DRAFT_268559, BCV69DRAFT_267262, BCV69DRAFT_281250, BCV69DRAFT_280431, BCV69DRAFT_279416, BCV69DRAFT_254540, BCV69DRAFT_275276, BCV69DRAFT_279861, BCV69DRAFT_254231, BCV69DRAFT_244107, BCV69DRAFT_289843, BCV69DRAFT_296440, BCV69DRAFT_109, BCV69DRAFT_280036, NBP35, BCV69DRAFT_244201 -> Iron-sulfur cluster assembly, and Heme metabolic process
BCV69DRAFT_89148, BCV69DRAFT_285550, BCV69DRAFT_284925, CIA1, BCV69DRAFT_44608, BCV69DRAFT_294798, BCV69DRAFT_313995, BCV69DRAFT_283461, CFD1, BCV69DRAFT_250523, BCV69DRAFT_283393, BCV69DRAFT_282867, BCV69DRAFT_200474, BCV69DRAFT_284859, BCV69DRAFT_282330, BCV69DRAFT_289802, BCV69DRAFT_233523, BCV69DRAFT_298241, BCV69DRAFT_282372, BCV69DRAFT_311722, BCV69DRAFT_241199, BCV69DRAFT_281302, BCV69DRAFT_246707, BCV69DRAFT_282322, BCV69DRAFT_306731, DRE2, BCV69DRAFT_276629, BCV69DRAFT_268559, BCV69DRAFT_267262, BCV69DRAFT_281250, BCV69DRAFT_280431, BCV69DRAFT_279416, BCV69DRAFT_254540, BCV69DRAFT_275276, BCV69DRAFT_279861, BCV69DRAFT_244107, BCV69DRAFT_289843, BCV69DRAFT_109, BCV69DRAFT_280036, NBP35, BCV69DRAFT_244201 -> Iron-sulfur cluster assembly, and Heme metabolic process
BCV69DRAFT_89148, BCV69DRAFT_284925, CIA1, BCV69DRAFT_44608, BCV69DRAFT_294798, BCV69DRAFT_283461, CFD1, BCV69DRAFT_283393, BCV69DRAFT_282867, BCV69DRAFT_200474, BCV69DRAFT_282330, BCV69DRAFT_233523, BCV69DRAFT_282372, BCV69DRAFT_311722, BCV69DRAFT_282322, BCV69DRAFT_306731, DRE2, BCV69DRAFT_276629, BCV69DRAFT_268559, BCV69DRAFT_267262, BCV69DRAFT_281250, BCV69DRAFT_279416, BCV69DRAFT_254540, BCV69DRAFT_279861, BCV69DRAFT_280036, NBP35, BCV69DRAFT_244201 -> Iron-sulfur cluster assembly, and BolA protein
BCV69DRAFT_89148, BCV69DRAFT_284925, BCV69DRAFT_282867, BCV69DRAFT_200474, BCV69DRAFT_282330, BCV69DRAFT_282372, BCV69DRAFT_311722, BCV69DRAFT_306731, BCV69DRAFT_276629, BCV69DRAFT_268559, BCV69DRAFT_267262, BCV69DRAFT_281250, BCV69DRAFT_279416, BCV69DRAFT_254540, BCV69DRAFT_279861, BCV69DRAFT_280036, BCV69DRAFT_244201 -> Mitochondrial iron-sulfur cluster biogenesis, and BolA protein
BCV69DRAFT_284925, BCV69DRAFT_282867, BCV69DRAFT_200474, BCV69DRAFT_282330, BCV69DRAFT_306731, BCV69DRAFT_276629, BCV69DRAFT_268559, BCV69DRAFT_267262, BCV69DRAFT_281250, BCV69DRAFT_279861, BCV69DRAFT_244201 -> Mitochondrial iron-sulfur cluster biogenesis, and MOSC domain
BCV69DRAFT_282867, BCV69DRAFT_306731, BCV69DRAFT_267262, BCV69DRAFT_281250, BCV69DRAFT_279861, BCV69DRAFT_244201 -> Mixed, incl. FeS cluster biogenesis, and MOSC domain
BCV69DRAFT_87258, BCV69DRAFT_73624, BCV69DRAFT_300926, BCV69DRAFT_291041, BCV69DRAFT_241661, BCV69DRAFT_283984, BCV69DRAFT_248721, BCV69DRAFT_282736, BCV69DRAFT_287235, BCV69DRAFT_311829, BCV69DRAFT_239181, BCV69DRAFT_281917, BCV69DRAFT_309898, BCV69DRAFT_280363, BCV69DRAFT_100460, BCV69DRAFT_265077 -> Mixed, incl. Protein disulfide isomerase activity, and Inflammasomes
BCV69DRAFT_89148, BCV69DRAFT_282372, BCV69DRAFT_311722, BCV69DRAFT_254540, BCV69DRAFT_280036 -> BolA protein, and Glutaredoxin, PICOT-like
CIA1, BCV69DRAFT_294798, BCV69DRAFT_283461, CFD1, BCV69DRAFT_283393, BCV69DRAFT_282322, DRE2, NBP35 -> Iron-sulfur cluster assembly
BCV69DRAFT_248721, BCV69DRAFT_282736, BCV69DRAFT_239181, BCV69DRAFT_309898, BCV69DRAFT_265077 -> Protein disulfide isomerase activity
BCV69DRAFT_285550, BCV69DRAFT_313995, BCV69DRAFT_250523, BCV69DRAFT_284859, BCV69DRAFT_289802, BCV69DRAFT_281302, BCV69DRAFT_246707, BCV69DRAFT_280431, BCV69DRAFT_275276, BCV69DRAFT_244107, BCV69DRAFT_109 -> Metabolism of porphyrins, and Putative NAD(P)-binding
BCV69DRAFT_285550, BCV69DRAFT_284859, BCV69DRAFT_289802, BCV69DRAFT_281302, BCV69DRAFT_109 -> Putative NAD(P)-binding, and Protoporphyrinogen IX metabolic process
BCV69DRAFT_285652, UBA4, BCV69DRAFT_251426, URM1, BCV69DRAFT_282819, BCV69DRAFT_254231, BCV69DRAFT_296440 -> Protein urmylation, and Prosthetic group metabolic process
BCV69DRAFT_285566, BCV69DRAFT_263561, BCV69DRAFT_238620, BCV69DRAFT_285608, BCV69DRAFT_285733, BCV69DRAFT_125599, BCV69DRAFT_314709, BCV69DRAFT_253866, BCV69DRAFT_284888, BCV69DRAFT_284741, BCV69DRAFT_301424, BCV69DRAFT_239170, BCV69DRAFT_285182, BCV69DRAFT_313935, BCV69DRAFT_284360, BCV69DRAFT_262089, BCV69DRAFT_234239, BCV69DRAFT_284842, BCV69DRAFT_284129, BCV69DRAFT_283853, BCV69DRAFT_251616, BCV69DRAFT_283706, BCV69DRAFT_253203, BCV69DRAFT_287542, BCV69DRAFT_282466, BCV69DRAFT_290292, BCV69DRAFT_299109, BCV69DRAFT_299178, BCV69DRAFT_290223, BCV69DRAFT_270885, BCV69DRAFT_282436, BCV69DRAFT_283357, BCV69DRAFT_290299, BCV69DRAFT_281999, BCV69DRAFT_249854, BCV69DRAFT_281860, BCV69DRAFT_141530, BCV69DRAFT_245991, BCV69DRAFT_281282, BCV69DRAFT_281394, BCV69DRAFT_241497, BCV69DRAFT_244921, BCV69DRAFT_296907, BCV69DRAFT_297023, BCV69DRAFT_119779, BCV69DRAFT_238487, BCV69DRAFT_279464, BCV69DRAFT_279712, BCV69DRAFT_244558, BCV69DRAFT_279733, BCV69DRAFT_296196, BCV69DRAFT_279776, BCV69DRAFT_279770, BCV69DRAFT_236807, BCV69DRAFT_245241, BCV69DRAFT_281531, BCV69DRAFT_297365, BCV69DRAFT_280027, BCV69DRAFT_280063 -> Respirasome, and NAD(P)H-binding
BCV69DRAFT_285566, BCV69DRAFT_263561, BCV69DRAFT_125599, BCV69DRAFT_314709, BCV69DRAFT_253866, BCV69DRAFT_284888, BCV69DRAFT_301424, BCV69DRAFT_239170, BCV69DRAFT_313935, BCV69DRAFT_284360, BCV69DRAFT_284129, BCV69DRAFT_283853, BCV69DRAFT_251616, BCV69DRAFT_283706, BCV69DRAFT_253203, BCV69DRAFT_287542, BCV69DRAFT_299178, BCV69DRAFT_290223, BCV69DRAFT_282436, BCV69DRAFT_290299, BCV69DRAFT_281999, BCV69DRAFT_249854, BCV69DRAFT_245991, BCV69DRAFT_281282, BCV69DRAFT_281394, BCV69DRAFT_244921, BCV69DRAFT_296907, BCV69DRAFT_297023, BCV69DRAFT_119779, BCV69DRAFT_296196, BCV69DRAFT_279776, BCV69DRAFT_279770, BCV69DRAFT_236807, BCV69DRAFT_245241, BCV69DRAFT_281531, BCV69DRAFT_297365 -> NADH dehydrogenase complex, and NADH dehydrogenase (quinone) activity
